Organism: Enterovibrio coralii. Proteins placed by automatic annotation (unreviewed entries).

Sub-pathway: chorismate from D-erythrose 4-phosphate and phosphoenolpyruvate
Step 1 of 7: 3-deoxy-7-phosphoheptulonate synthase (EC 2.5.1.54). Genes: ATN88_08280 (A0A135I5B6), ATN88_24360 (A0A135IBP5), ATN88_06395 (A0A135ICW5)
  D-erythrose 4-phosphate + phosphoenolpyruvate + H2O = 7-phospho-2-dehydro-3-deoxy-D-arabino-heptonate + phosphate [RHEA:14717]
Step 2 of 7: 3-dehydroquinate synthase (EC 4.2.3.4). Genes: aroB (ATN88_23885, A0A135IBH5)
  7-phospho-2-dehydro-3-deoxy-D-arabino-heptonate = 3-dehydroquinate + phosphate [RHEA:21968]
Step 3 of 7: 3-dehydroquinate dehydratase (EC 4.2.1.10). Genes: aroQ (ATN88_22525, A0A135I4M5)
  3-dehydroquinate = 3-dehydroshikimate + H2O [RHEA:21096]
Step 4 of 7: shikimate dehydrogenase (NADP(+)) (EC 1.1.1.25). Genes: aroE (ATN88_23325, A0A135I6V9)
  shikimate + NADP(+) = 3-dehydroshikimate + NADPH + H(+) [RHEA:17737]
Step 5 of 7: shikimate kinase (EC 2.7.1.71). Genes: aroK (ATN88_23880, A0A135IBH2)
  shikimate + ATP = 3-phosphoshikimate + ADP + H(+) [RHEA:13121]
Step 6 of 7: 3-phosphoshikimate 1-carboxyvinyltransferase (EC 2.5.1.19). Genes: aroA (ATN88_17540, A0A135I9Q6)
  3-phosphoshikimate + phosphoenolpyruvate = 5-O-(1-carboxyvinyl)-3-phosphoshikimate + phosphate [RHEA:21256]
Step 7 of 7: chorismate synthase (EC 4.2.3.5). Genes: aroC (ATN88_00950, A0A135I7I0)
  5-O-(1-carboxyvinyl)-3-phosphoshikimate = chorismate + phosphate [RHEA:21020]

Pathway: chorismate biosynthesis (metabolic intermediate biosynthesis) in Enterovibrio coralii.
